# Porphyrin metabolism - Pseudomonas donghuensis
KEGG pathway pdw00860
Organism: Pseudomonas donghuensis (Prokaryotes > Bacteria > other Gammaproteobacteria > Pseudomonas)
The steps and any description are KEGG's general ones. This genome's genes are matched to them by orthology.
Class: Metabolism > Metabolism of cofactors and vitamins

Porphyrins are a group of chemical compounds with the backbone ring structure consisting of four linked pyrrole units. Metal complexes of porphyrins, as well as those of corrinoids with the one-carbon shorter ring structure, play important biological roles. They include iron-containing heme, magnesium-containing chlorophyll, nickel-containing coenzyme F430 and cobalt-containing cobamide (such as vitamin B12 coenzyme) as shown in this map.

## Heme biosynthesis, plants and bacteria, glutamate => heme (module M00121, complete in this genome)
(1) L-Glutamate => L-Glutamyl-tRNA(Glu). tRNA(Glu) + L-Glutamate + ATP <=> L-Glutamyl-tRNA(Glu) + Diphosphate + AMP (R05578, EC 6.1.1.17). Catalysed by glutamyl-tRNA synthetase: BV82_4040.
(2) L-Glutamyl-tRNA(Glu) => (S)-4-Amino-5-oxopentanoate. L-Glutamyl-tRNA(Glu) + NADPH + H+ <=> (S)-4-Amino-5-oxopentanoate + tRNA(Glu) + NADP+ (R04109, EC 1.2.1.70). Catalysed by glutamyl-tRNA reductase: BV82_0112.
(3) (S)-4-Amino-5-oxopentanoate => 5-Aminolevulinate. 5-Aminolevulinate <=> (S)-4-Amino-5-oxopentanoate (R02272, EC 5.4.3.8). Catalysed by glutamate-1-semialdehyde 2,1-aminomutase: hemL (BV82_4913).
(4) 5-Aminolevulinate => Porphobilinogen. 2 5-Aminolevulinate <=> Porphobilinogen + 2 H2O (R00036, EC 4.2.1.24). Catalysed by porphobilinogen synthase: hemB (BV82_1605).
(5) Porphobilinogen => Hydroxymethylbilane. 4 Porphobilinogen + H2O <=> Hydroxymethylbilane + 4 Ammonia (R00084, EC 2.5.1.61). Catalysed by hydroxymethylbilane synthase: hemC (BV82_1585).
(6) Hydroxymethylbilane => Uroporphyrinogen III. Hydroxymethylbilane <=> Uroporphyrinogen III + H2O (R03165, EC 4.2.1.75). Catalysed by uroporphyrinogen-III synthase: BV82_1586.
(7) Uroporphyrinogen III => Coproporphyrinogen III. Uroporphyrinogen III <=> Coproporphyrinogen III + 4 CO2 (R03197, EC 4.1.1.37). Catalysed by uroporphyrinogen decarboxylase: hemE (BV82_2570), BV82_5039.
(8) Coproporphyrinogen III => Protoporphyrinogen IX. Coproporphyrinogen III + Oxygen <=> Protoporphyrinogen IX + 2 CO2 + 2 H2O (R03220, EC 1.3.3.3). Catalysed by coproporphyrinogen III oxidase: hemF (BV82_2320). Alternatively: Coproporphyrinogen III + 2 S-Adenosyl-L-methionine <=> Protoporphyrinogen IX + 2 CO2 + 2 L-Methionine + 2 5'-Deoxyadenosine (R06895, EC 1.3.98.3). Catalysed by oxygen-independent coproporphyrinogen III oxidase: hemN (BV82_0988), BV82_3262, hemN (BV82_3261).
(9) Protoporphyrinogen IX => Protoporphyrin. Protoporphyrinogen IX + 3 Acceptor <=> Protoporphyrin + 3 Reduced acceptor (R12605, EC 1.3.99.-). Catalysed by protoporphyrinogen IX oxidase: hemJ (BV82_1940).
(10) Protoporphyrin => Heme. Protoporphyrin + Fe2+ <=> Heme + 2 H+ (R00310, EC 4.98.1.1). Catalysed by protoporphyrin/coproporphyrin ferrochelatase: hemH (BV82_0124).

## Cobalamin biosynthesis, cobyrinate a,c-diamide => cobalamin (module M00122, complete in this genome)
(1) Cob(II)yrinate a,c diamide => Adenosyl cobyrinate a,c diamide. 2 ATP + 2 Cob(II)yrinate a,c diamide + [Reduced NADPH---hemoprotein reductase] <=> 2 Triphosphate + 2 Adenosyl cobyrinate a,c diamide + [Oxidized NADPH---hemoprotein reductase] (R12184, EC 2.5.1.17). Catalysed by cob(I)alamin adenosyltransferase: BV82_4624; cob(I)alamin adenosyltransferase: cobO (BV82_4285).
(2) Adenosyl cobyrinate a,c diamide => Adenosyl cobyrinate hexaamide. Adenosyl cobyrinate a,c diamide + 4 L-Glutamine + 4 ATP + 4 H2O <=> Adenosyl cobyrinate hexaamide + 4 L-Glutamate + 4 Orthophosphate + 4 ADP (R05225, EC 6.3.5.10). Catalysed by adenosylcobyric acid synthase: BV82_4280.
(3) Adenosyl cobyrinate hexaamide => Adenosyl cobinamide. ATP + Adenosyl cobyrinate hexaamide + (R)-1-Aminopropan-2-ol <=> ADP + Orthophosphate + Adenosyl cobinamide (R07302, EC 6.3.1.10). Catalysed by cobalamin biosynthesis protein CobC: BV82_4281; adenosylcobinamide-phosphate synthase: BV82_4282.
(4) Adenosyl cobinamide => Adenosyl cobinamide phosphate. Adenosyl cobinamide + ATP <=> Adenosyl cobinamide phosphate + ADP (R05221, EC 2.7.1.156). Catalysed by adenosylcobinamide kinase / adenosylcobinamide-phosphate guanylyltransferase: cobU (BV82_4279). Alternatively: Adenosyl cobinamide + GTP <=> Adenosyl cobinamide phosphate + GDP (R06558, EC 2.7.1.156). Catalysed by adenosylcobinamide kinase / adenosylcobinamide-phosphate guanylyltransferase: cobU.
* Alternative to steps 3-4: Adenosyl cobyrinate hexaamide => Adenosyl cobinamide phosphate. Adenosyl cobyrinate hexaamide + D-1-Aminopropan-2-ol O-phosphate + ATP <=> Adenosyl cobinamide phosphate + ADP + Orthophosphate (R06529, EC 6.3.1.10). Catalysed by cobalamin biosynthesis protein CobC: BV82_4281; adenosylcobinamide-phosphate synthase: BV82_4282.
(5) Adenosyl cobinamide phosphate => Adenosine-GDP-cobinamide. Adenosyl cobinamide phosphate + GTP <=> Adenosine-GDP-cobinamide + Diphosphate (R05222, EC 2.7.7.62). Catalysed by adenosylcobinamide kinase / adenosylcobinamide-phosphate guanylyltransferase: cobU.
(6) New starting compound: Dimethylbenzimidazole => N1-(5-Phospho-alpha-D-ribosyl)-5,6-dimethylbenzimidazole. Nicotinate D-ribonucleotide + Dimethylbenzimidazole <=> Nicotinate + N1-(5-Phospho-alpha-D-ribosyl)-5,6-dimethylbenzimidazole + H+ (R04148, EC 2.4.2.21). Catalysed by nicotinate-nucleotide--dimethylbenzimidazole phosphoribosyltransferase: cobT (BV82_4278).
(7) N1-(5-Phospho-alpha-D-ribosyl)-5,6-dimethylbenzimidazole => alpha-Ribazole. N1-(5-Phospho-alpha-D-ribosyl)-5,6-dimethylbenzimidazole + H2O <=> alpha-Ribazole + Orthophosphate (R04594, EC 3.1.3.73). Catalysed by alpha-ribazole phosphatase: BV82_4277.
(8) Adenosine-GDP-cobinamide + alpha-Ribazole => Cobamide coenzyme. Cobamide coenzyme + GMP <=> Adenosine-GDP-cobinamide + alpha-Ribazole (R05223, EC 2.7.8.26). Catalysed by adenosylcobinamide-GDP ribazoletransferase: BV82_4276.

## Siroheme biosynthesis, glutamyl-tRNA => siroheme (module M00846, complete in this genome)
(1) L-Glutamyl-tRNA(Glu) => (S)-4-Amino-5-oxopentanoate. Reaction R04109 (BV82_0112), as in step 2 of module M00121.
(2) (S)-4-Amino-5-oxopentanoate => 5-Aminolevulinate. Reaction R02272 (hemL), as in step 3 of module M00121.
(3) 5-Aminolevulinate => Porphobilinogen. Reaction R00036 (hemB), as in step 4 of module M00121.
(4) Porphobilinogen => Hydroxymethylbilane. Reaction R00084 (hemC), as in step 5 of module M00121.
(5) Hydroxymethylbilane => Uroporphyrinogen III. Reaction R03165 (BV82_1586), as in step 6 of module M00121.
(6) Uroporphyrinogen III => Precorrin 2. 2 S-Adenosyl-L-methionine + Uroporphyrinogen III <=> 2 S-Adenosyl-L-homocysteine + Precorrin 2 (R03194, EC 2.1.1.107). Catalysed by uroporphyrin-III C-methyltransferase / precorrin-2 dehydrogenase / sirohydrochlorin ferrochelatase: cobA (BV82_1260); uroporphyrin-III C-methyltransferase: cobA (BV82_3259), cobA (BV82_18745); uroporphyrin-III C-methyltransferase: BV82_1587.
(7) Precorrin 2 => Sirohydrochlorin. Precorrin 2 + NAD+ <=> Sirohydrochlorin + NADH + H+ (R03947, EC 1.3.1.76). Catalysed by uroporphyrin-III C-methyltransferase / precorrin-2 dehydrogenase / sirohydrochlorin ferrochelatase: cobA.
(8) Sirohydrochlorin => Siroheme. Siroheme + 2 H+ <=> Fe2+ + Sirohydrochlorin (R02864, EC 4.99.1.4). Catalysed by uroporphyrin-III C-methyltransferase / precorrin-2 dehydrogenase / sirohydrochlorin ferrochelatase: cobA.

## Cobalamin biosynthesis, anaerobic, uroporphyrinogen III => sirohydrochlorin => cobyrinate a,c-diamide (module M00924, partly present)
(1) Uroporphyrinogen III => Precorrin 2. Reaction R03194 (cobA, BV82_1587), as in step 6 of module M00846.
(2) Precorrin 2 => Sirohydrochlorin. Reaction R03947 (cobA), as in step 7 of module M00846.
(3) Sirohydrochlorin => Cobalt-sirohydrochlorin. Reaction R05807. No gene is listed for this step.
(4) Cobalt-sirohydrochlorin => Cobalt-factor III. Cobalt-sirohydrochlorin + S-Adenosyl-L-methionine <=> Cobalt-factor III + S-Adenosyl-L-homocysteine (R05808, EC 2.1.1.151). Catalysed by precorrin-2/cobalt-factor-2 C20-methyltransferase: BV82_2846.
(5) Cobalt-factor III => Cobalt-precorrin 4. S-Adenosyl-L-methionine + Cobalt-factor III + Reduced acceptor <=> S-Adenosyl-L-homocysteine + Cobalt-precorrin 4 + Acceptor (R11580, EC 2.1.1.272). Catalysed by cobalt-precorrin 5A hydrolase / cobalt-factor III methyltransferase / precorrin-3B C17-methyltransferase: cobJ (BV82_2847).
(6) Cobalt-precorrin 4 => Cobalt-precorrin 5A. Cobalt-precorrin 4 + S-Adenosyl-L-methionine <=> Cobalt-precorrin 5A + S-Adenosyl-L-homocysteine (R05810, EC 2.1.1.271). Catalysed by precorrin-4/cobalt-precorrin-4 C11-methyltransferase: cobM (BV82_3148).
(7) Cobalt-precorrin 5A => Cobalt-precorrin 5B. Cobalt-precorrin 5A + H2O <=> Cobalt-precorrin 5B + Acetaldehyde (R07772, EC 3.7.1.12). Catalysed by cobalt-precorrin 5A hydrolase: BV82_3147; cobalt-precorrin 5A hydrolase / cobalt-factor III methyltransferase / precorrin-3B C17-methyltransferase: cobJ.
(8) Cobalt-precorrin 5B => Cobalt-precorrin 6. Cobalt-precorrin 5B + S-Adenosyl-L-methionine <=> Cobalt-precorrin 6 + S-Adenosyl-L-homocysteine (R07773, EC 2.1.1.195). Catalysed by cobalt-precorrin-5B (C1)-methyltransferase: BV82_2842.
(9) Cobalt-precorrin 6 => Cobalt-dihydro-precorrin 6. Cobalt-precorrin 6 + NADH + H+ <=> Cobalt-dihydro-precorrin 6 + NAD+ (R05812, EC 1.3.1.106). Catalysed by precorrin-6A/cobalt-precorrin-6A reductase: BV82_2841.
(10) Cobalt-dihydro-precorrin 6 => Cobalt-precorrin 7. Cobalt-dihydro-precorrin 6 + S-Adenosyl-L-methionine <=> Cobalt-precorrin 7 + S-Adenosyl-L-homocysteine + CO2 (R07774, EC 2.1.1.196). Catalysed by precorrin-6B C5,15-methyltransferase / cobalt-precorrin-6B C5,C15-methyltransferase: BV82_2843.
(11) Cobalt-precorrin 7 => Cobalt-precorrin 8. Cobalt-precorrin 7 + S-Adenosyl-L-methionine <=> Cobalt-precorrin 8 + S-Adenosyl-L-homocysteine (R07775, EC 2.1.1.289). Catalysed by precorrin-6B C5,15-methyltransferase / cobalt-precorrin-6B C5,C15-methyltransferase: BV82_2843.
(12) Cobalt-precorrin 8 <=> Cobyrinate (R05814, EC 5.4.99.60). Catalysed by precorrin-8X/cobalt-precorrin-8 methylmutase: BV82_2845.
(13) Cobyrinate => Cob(II)yrinate a,c diamide. Cobyrinate + 2 L-Glutamine + 2 ATP + 2 H2O <=> Cob(II)yrinate a,c diamide + 2 L-Glutamate + 2 ADP + 2 Orthophosphate (R05815, EC 6.3.5.11). Catalysed by cobyrinic acid a,c-diamide synthase: BV82_4284.

## Cobalamin biosynthesis, aerobic, uroporphyrinogen III => precorrin 2 => cobyrinate a,c-diamide (module M00925, partly present)
(1) Uroporphyrinogen III => Precorrin 2. Reaction R03194 (cobA, BV82_1587), as in step 6 of module M00846.
(2) Precorrin 2 => Precorrin 3A. S-Adenosyl-L-methionine + Precorrin 2 <=> S-Adenosyl-L-homocysteine + Precorrin 3A + H+ (R03948, EC 2.1.1.130). Catalysed by precorrin-2/cobalt-factor-2 C20-methyltransferase: BV82_2846.
(3) Precorrin 3A => Precorrin 3B. Precorrin 3A + Oxygen + NADH + H+ <=> Precorrin 3B + NAD+ + H2O (R05217, EC 1.14.13.83). Catalysed by precorrin-3B synthase: cobG (BV82_2844).
(4) Precorrin 3B => Precorrin 4. S-Adenosyl-L-methionine + Precorrin 3B <=> S-Adenosyl-L-homocysteine + Precorrin 4 (R05180, EC 2.1.1.131). Catalysed by cobalt-precorrin 5A hydrolase / cobalt-factor III methyltransferase / precorrin-3B C17-methyltransferase: cobJ.
(5) Precorrin 4 => Precorrin 5. S-Adenosyl-L-methionine + Precorrin 4 <=> S-Adenosyl-L-homocysteine + Precorrin 5 (R05181, EC 2.1.1.133). Catalysed by precorrin-4/cobalt-precorrin-4 C11-methyltransferase: cobM.
(6) Precorrin 5 => Precorrin 6X. Precorrin 6X + Acetate + S-Adenosyl-L-homocysteine <=> Precorrin 5 + S-Adenosyl-L-methionine + H2O (R05219, EC 2.1.1.152). Catalysed by precorrin-6A synthase: cobF (BV82_3204).
(7) Precorrin 6X => Precorrin 6Y. Precorrin 6Y + NADP+ <=> Precorrin 6X + NADPH + H+ (R05150, EC 1.3.1.54). Catalysed by precorrin-6A/cobalt-precorrin-6A reductase: BV82_2841.
(8) Precorrin 6Y => Precorrin 8X. 2 S-Adenosyl-L-methionine + Precorrin 6Y <=> 2 S-Adenosyl-L-homocysteine + Precorrin 8X + CO2 (R05149, EC 2.1.1.132). Catalysed by precorrin-6B C5,15-methyltransferase / cobalt-precorrin-6B C5,C15-methyltransferase: BV82_2843.
(9) Precorrin 8X <=> Hydrogenobyrinate (R05177, EC 5.4.99.61). Catalysed by precorrin-8X/cobalt-precorrin-8 methylmutase: BV82_2845.
(10) Hydrogenobyrinate => Hydrogenobyrinate a,c diamide. Hydrogenobyrinate + 2 L-Glutamine + 2 ATP + 2 H2O <=> Hydrogenobyrinate a,c diamide + 2 Orthophosphate + 2 L-Glutamate + 2 ADP (R05224, EC 6.3.5.9). Catalysed by cobyrinic acid a,c-diamide synthase: BV82_4284.
(11) Hydrogenobyrinate a,c diamide => Cob(II)yrinate a,c diamide. Hydrogenobyrinate a,c diamide + Cobalt ion + ATP + H2O <=> Cob(II)yrinate a,c diamide + Orthophosphate + ADP + H+ (R05227, EC 6.6.1.2). Catalysed by cobaltochelatase CobN: cobN (BV82_3142).

## Further reactions
* Coproporphyrin III => Fe-coproporphyrin III. Fe-coproporphyrin III + 2 H+ <=> Coproporphyrin III + Fe2+ (R11329, EC 4.99.1.9). Catalysed by protoporphyrin/coproporphyrin ferrochelatase: hemH.
* Siroheme => 12,18-Didecarboxysiroheme. Siroheme <=> 12,18-Didecarboxysiroheme + 2 CO2 (R12000, EC 4.1.1.111). Catalysed by siroheme decarboxylase: BV82_3257, BV82_3256, BV82_3255, BV82_3254.
* Cob(I)yrinate a,c diamide => Adenosyl cobyrinate a,c diamide. Cob(I)yrinate a,c diamide + ATP <=> Adenosyl cobyrinate a,c diamide + Triphosphate (R05220, EC 2.5.1.17). Catalysed by cob(I)alamin adenosyltransferase: BV82_4624; cob(I)alamin adenosyltransferase: cobO.
* Uroporphyrinogen I => Coproporphyrinogen I. Uroporphyrinogen I <=> Coproporphyrinogen I + 4 CO2 (R04972, EC 4.1.1.37). Catalysed by uroporphyrinogen decarboxylase: hemE, BV82_5039.
* Protoporphyrin => Magnesium protoporphyrin. ATP + Protoporphyrin + Magnesium cation + H2O <=> ADP + Orthophosphate + Magnesium protoporphyrin + 2 H+ (R03877, EC 6.6.1.1). Catalysed by magnesium chelatase subunit I: BV82_3141.
* Fe2+ => Fe3+. Oxygen + 4 Fe2+ + 4 H+ <=> 4 Fe3+ + 2 H2O (R00078, EC 1.16.3.1). Catalysed by bacterioferritin: BV82_2811, bfr (BV82_4419), bfr (BV82_1996).
* Heme => Heme O. Heme + H2O + trans,trans-Farnesyl diphosphate <=> Heme O + Diphosphate (R07411, EC 2.5.1.141). Catalysed by heme o synthase: BV82_2353, cyoE (BV82_0207).
* Heme O => Heme A. Heme O + H2O + 2 Acceptor <=> Heme A + 2 Reduced acceptor (R07412, EC 1.17.99.9). Catalysed by heme a synthase: BV82_2352.
* Heme => Biliverdin-IX-delta + Fe2+. Heme + 3 Reduced acceptor + 3 Oxygen <=> Biliverdin-IX-delta + CO + Fe2+ + 3 Acceptor + 3 H2O (R11816, EC 1.14.99.58). Catalysed by heme oxygenase (biliverdin-IX-beta and delta-forming): BV82_0378; heme oxygenase (biliverdin-IX-beta and delta-forming): BV82_4615.
* Heme => Biliverdin-IX-beta + Fe2+. Heme + 3 Reduced acceptor + 3 Oxygen <=> Biliverdin-IX-beta + CO + Fe2+ + 3 Acceptor + 3 H2O (R11817, EC 1.14.99.58). Catalysed by heme oxygenase (biliverdin-IX-beta and delta-forming): BV82_0378; heme oxygenase (biliverdin-IX-beta and delta-forming): BV82_4615.
* Dihydro-heme d1 => Heme d1. Dihydro-heme d1 + Acceptor <=> Heme d1 + Reduced acceptor (R12698). Catalysed by dihydro-heme d1 dehydrogenase: BV82_3260.
* Cob(I)alamin => Cobamide coenzyme. ATP + Cob(I)alamin <=> Triphosphate + Cobamide coenzyme (R01492, EC 2.5.1.17). Catalysed by cob(I)alamin adenosyltransferase: BV82_4624; cob(I)alamin adenosyltransferase: cobO.
* Cobinamide => Adenosyl cobinamide. ATP + Cobinamide <=> Triphosphate + Adenosyl cobinamide (R07268, EC 2.5.1.17). Catalysed by cob(I)alamin adenosyltransferase: BV82_4624; cob(I)alamin adenosyltransferase: cobO.

## Compounds on the reference map, across all species
L-Glutamate; Heme; Glycine; L-Threonine; Cobamide coenzyme; 5-Aminolevulinate; Bilirubin; Biliverdin; Cytochrome c; Cob(II)alamin; Siroheme; Cob(I)alamin; Porphobilinogen; Aquacob(III)alamin; Hydroxymethylbilane; Uroporphyrinogen III; Protoporphyrinogen IX; Hemoglobin; Chlorophyllide; Protoporphyrin; Precorrin 2; Uroporphyrin III; 4,5-Dioxopentanoate; Cyanocobalamin; Protochlorophyllide; L-Glutamyl-tRNA(Glu); Transferrin[Fe(II)]2; Dimethylbenzimidazole; Transferrin[Fe(III)]2; (R)-1-Aminopropan-2-ol; Coproporphyrinogen III; Aminoimidazole ribotide; Magnesium protoporphyrin; (S)-4-Amino-5-oxopentanoate; D-1-Aminopropan-2-ol O-phosphate; Magnesium protoporphyrin monomethyl ester; N1-(5-Phospho-alpha-D-ribosyl)-5,6-dimethylbenzimidazole; Chlorophyll a; Chlorophyll b; Uroporphyrinogen I; Uroporphyrin I; Coproporphyrinogen I; Coproporphyrin I; Coproporphyrin III; Precorrin 3A; Cobyrinate; Cobinamide; alpha-Ribazole; Coenzyme F430; Sirohydrochlorin; Apoferritin; Apotransferrin; Oxyhemoglobin; Myoglobin; Cytochrome a; Catalase; Peroxidase; (3Z)-Phycocyanobilin; Bilirubin beta-diglucuronide; L-Urobilinogen; I-Urobilinogen; D-Urobilinogen; L-Urobilin; Urobilin; D-Urobilin; Pheophytin a; Bacteriopheophytin; (3Z)-Phycoerythrobilin; (3Z)-Phytochromobilin; Precorrin 6Y; Precorrin 6X; Hydrogenobyrinate; Precorrin 3B; Precorrin 4; Precorrin 8X; Precorrin 5; Hydrogenobyrinate a,c diamide; Cob(II)yrinate a,c diamide; Cob(I)yrinate a,c diamide; Adenosyl cobyrinate a,c diamide; Adenosyl cobyrinate hexaamide; Adenosyl cobinamide; Adenosyl cobinamide phosphate; Adenosine-GDP-cobinamide; Bacteriochlorophyll a; Bacteriochlorophyll b; Cobalt-sirohydrochlorin; Cobalt-precorrin 4; Cobalt-precorrin 6; Cobalt-dihydro-precorrin 6; Cobalt-precorrin 8; 15,16-Dihydrobiliverdin; 13(1)-Hydroxy-magnesium-protoporphyrin IX 13-monomethyl ester; 13(1)-Oxo-magnesium-protoporphyrin IX 13-monomethyl ester; Divinylprotochlorophyllide; Divinyl chlorophyllide a; Divinylchlorophyll a; Zn-Bacteriochlorophyll a; L-Threonine O-3-phosphate; Fe2+; Fe3+; Heme A; Heme O; Cobalt-precorrin 5A; Cobalt-precorrin 5B; Cobalt-precorrin 7; 7(1)-Hydroxychlorophyllide a; Chlorophyllide b; Cobalt-factor III; Pheophorbide a; Red chlorophyll catabolite; Pyropheophorbide a; Primary fluorescent chlorophyll catabolite; 7(1)-Hydroxychlorophyll a; 3-Vinylbacteriochlorophyllide a; 3-Hydroxyethylbacteriochlorophyllide a; 3-Hydroxyethylchlorophyllide a; Bacteriochlorophyllide a; Bacteriochlorophyllide b; 8-Ethyl-12-methyl-3-vinylbacteriochlorophyllide d; Bacteriochlorophyllide d; Bacteriochlorophyllide c; Bacteriochlorophyll d; Bacteriochlorophyll c; Ferritin; 5-Oxo-delta-bilirubin; Geranylgeranyl bacteriochlorophyllide a; Fe-coproporphyrin III; 8,12-Diethyl-3-vinylbacteriochlorophyllide d; 12-Ethyl-8-propyl-3-vinylbacteriochlorophyllide d; 12-Ethyl-8-isobutyl-3-vinylbacteriochlorophyllide d; 8-Ethyl-12-methylbacteriochlorophyllide d; 8,12-Diethylbacteriochlorophyllide d; 12-Ethyl-8-propylbacteriochlorophyllide d; 12-Ethyl-8-isobutylbacteriochlorophyllide d; Geranylgeranyl bacteriochlorophyllide b; Nickel-sirohydrochlorin; Nickel-sirohydrochlorin a,c-diamide; 15,17(3)-Seco-F430-17(3)-acid; Bacteriochlorophyllide e; Biliverdin-IX-delta; Biliverdin-IX-beta; 5-Hydroxybenzimidazole; 12,18-Didecarboxysiroheme; Dihydro-heme d1; Heme d1; 5-Methoxybenzimidazole; 5-Methoxy-6-methylbenzimidazole

## Modules complete in this genome
* Heme biosynthesis, plants and bacteria, glutamate => heme (M00121)
* Cobalamin biosynthesis, cobyrinate a,c-diamide => cobalamin (M00122)
* Siroheme biosynthesis, glutamyl-tRNA => siroheme (M00846)

## Related pathways
* Purine metabolism; Alanine, aspartate and glutamate metabolism; Glycine, serine and threonine metabolism; Riboflavin metabolism
